L-methionine biosynthesis via de novo pathway in Butyrivibrio fibrisolvens

Class: Amino-acid biosynthesis. Proteins placed by automatic annotation (unreviewed entries).

Sub-pathway: L-homoserine from L-aspartate
Step 1 of 3: aspartate kinase (EC 2.7.2.4). Genes: CPT75_08565 (A0A317G3Z6)
  L-aspartate + ATP = 4-phospho-L-aspartate + ADP [RHEA:23776]
Step 3 of 3: homoserine dehydrogenase (EC 1.1.1.3). Genes: CPT75_08560 (A0A317G0Z6)
  L-homoserine + NADP(+) = L-aspartate 4-semialdehyde + NADPH + H(+) [RHEA:15761]

Sub-pathway: L-methionine from L-homocysteine (MetH route)
Step 1 of 1: methionine synthase (EC 2.1.1.13). Genes: CPT75_14110 (A0A317G4F8)
  (6S)-5-methyl-5,6,7,8-tetrahydrofolate + L-homocysteine = (6S)-5,6,7,8-tetrahydrofolate + L-methionine [RHEA:11172]

Sub-pathway: O-acetyl-L-homoserine from L-homoserine
Step 1 of 1: homoserine O-acetyltransferase (EC 2.3.1.31). Genes: metAA (CPT75_13900, A0A1H9NHC7)
  L-homoserine + acetyl-CoA = O-acetyl-L-homoserine + CoA [RHEA:13701]
